Bacterial secretion system - Intestinimonas butyriciproducens
KEGG pathway ibu03070
Organism: Intestinimonas butyriciproducens (Prokaryotes > Bacteria > Clostridia > Intestinimonas)
Genes are placed on KEGG's reference pathway by orthology. The organism may not use every step.
Class: Environmental Information Processing > Membrane transport

Gram-negative bacteria secrete a wide range of proteins whose functions include biogenesis of organelles, such as pilli and flagella, nutrient acquisition, virulence, and efflux of drugs and other toxins. Six distinct secretion systems have been shown to mediate protein export through the inner and outer membranes of Gram-negative bacteria. These pathways are highly conserved throughout the Gram-negative bacterial species. In Gram-positive bacteria, secreted proteins are commonly translocated across the single membrane by the Sec pathway or the two-arginine (Tat) pathway.

## Genes
IB211_02102: Preprotein translocase subunit SecE [K03073]
IB211_02681: Preprotein translocase subunit SecG [K03075]
IB211_03025c: Preprotein translocase secY subunit [K03076]
IB211_01673c: Preprotein translocase subunit YajC [K03210]
IB211_03386c: Inner membrane protein translocase component YidC, long form [K03217]
IB211_00266: Protein export cytoplasm protein SecA ATPase RNA helicase [K03070; EC 7.4.2.8]
IB211_02191c: Signal recognition particle receptor protein FtsY [K03110]
IB211_01486c: Signal recognition particle, subunit Ffh SRP54 [K03106; EC 3.6.5.4]
IB211_03274: TrsK-like protein [K03205; EC 7.4.2.8]
IB211_00060: hypothetical protein [K03205; EC 7.4.2.8]
IB211_01110c: hypothetical protein [K03205; EC 7.4.2.8]
IB211_02764: TrsK-like protein [K03205; EC 7.4.2.8]
IB211_02829c: TrsK-like protein [K03205; EC 7.4.2.8]
IB211_01226: hypothetical protein [K03205; EC 7.4.2.8]
